Organism: Physcomitrium patens
Source: MapMan bin assignment (MapMan store resource 542)

S-enantiomer (5):
pp3c10_640v3.1, pp3c11_4080v3.1, pp3c19_10080v3.1, pp3c2_32520v3.1, pp3c7_26010v3.1

R-enantiomer (3):
pp3c27_120v3.1, pp3c6_10330v3.1, pp3c16_290v3.1

MapMan bin: Redox homeostasis > thiol-based redox regulation > methionine sulfoxide reductase activities
Identifier: 10.4.4
Parent bin: Redox homeostasis > thiol-based redox regulation
Child terms with annotated genes: Redox homeostasis > thiol-based redox regulation > methionine sulfoxide reductase activities > methionine S-enantiomer sulfoxide reductase (MsrA) (5); Redox homeostasis > thiol-based redox regulation > methionine sulfoxide reductase activities > methionine R-enantiomer sulfoxide reductase (MsrB) (3)
